One subsystem of EMBL GEMs Caloramator mitchellensis VF08, a genome-scale metabolic model of Caloramator mitchellensis VF08: 7 reactions and 6 genes.
The model file names no subsystems; reactions are grouped by the subsystem or pathway that their identifiers have in BiGG, VMH, KEGG or MetaCyc, so a group may be only a fragment of its pathway.

1. Allantoinase, EC 3.5.2.5
   Allantoin + H2O => Allantoate + H+  (cytosol)
   Genes: WP_057976577.1

2. Carbamate kinase, EC 2.7.2.2
   ATP + CO2 + Ammonium <=> ADP + Carbamoyl phosphate + 2 H+  (cytosol)
   Genes: WP_057976756.1

3. Nitric oxide reductase (rubredoxin)
   2 H+ + 2 Nitric oxide + 2 Rubredoxin reduced => H2O + Nitrous oxide + 2 Rubredoxin oxidized  (cytosol)
   Genes: (WP_057976096.1 and WP_057977841.1) or (WP_057977402.1 and WP_057977841.1)

4. Nitrous oxide reductase (nadh), EC 1.7.99.6
   H+ + Nitrous oxide + NADH => H2O + NAD+ + Nitrogen  (cytosol)
   Genes: WP_057978472.1

5. Nitrite Reductase (Ubiquinole-8, periplasm)
   3 Ubiquinol-8 [cytosol] + 2 H+ [periplasm] + Nitrite [periplasm] => 3 Ubiquinone-8 [cytosol] + 2 H2O [periplasm] + Ammonium [periplasm]

6. Nitrite Reductase (Menaquinole-8, periplasm)
   3 Menaquinol 8 [cytosol] + 2 H+ [periplasm] + Nitrite [periplasm] => 3 Menaquinone 8 [cytosol] + 2 H2O [periplasm] + Ammonium [periplasm]

7. Ureidoglycolate hydrolase, EC 3.5.3.19
   2 H+ + H2O + (-)-Ureidoglycolate => CO2 + Glyoxylate + 2 Ammonium  (cytosol)

Genes: WP_057976577.1, WP_057976756.1, WP_057978472.1, WP_057976096.1, WP_057977841.1, WP_057977402.1

Subsystem: Nitrogen metabolism